L-isoleucine biosynthesis in Aspergillus felis

Class: Amino-acid biosynthesis. Proteins placed by automatic annotation (unreviewed entries).

Sub-pathway: 2-oxobutanoate from L-threonine
Step 1 of 1: threonine ammonia-lyase (EC 4.3.1.19). Genes: CNMCM7691_009684 (A0A8H6V2L7)
  L-threonine = 2-oxobutanoate + NH4(+) [RHEA:22108]

Sub-pathway: L-isoleucine from 2-oxobutanoate
Step 1 of 4: acetolactate synthase (EC 2.2.1.6). Genes: CNMCM7691_001808 (A0A8H6R0M5)
  2 pyruvate + H(+) = (2S)-2-acetolactate + CO2 [RHEA:25249]
Step 2 of 4: ketol-acid reductoisomerase (NADP(+)) (EC 1.1.1.86); ketol-acid reductoisomerase [NAD(P)(+)] (EC 1.1.1.383). Genes: CNMCM7691_010056 (A0A8H6QW80)
  (2R)-2,3-dihydroxy-3-methylbutanoate + NADP(+) = (2S)-2-acetolactate + NADPH + H(+) [RHEA:22068]
  (2R,3R)-2,3-dihydroxy-3-methylpentanoate + NADP(+) = (S)-2-ethyl-2-hydroxy-3-oxobutanoate + NADPH + H(+) [RHEA:13493]
Step 3 of 4: dihydroxy-acid dehydratase (EC 4.2.1.9). Genes: CNMCM7691_007589 (A0A8H6PNE5), CNMCM7691_002655 (A0A8H6V0R7)
  (2R)-2,3-dihydroxy-3-methylbutanoate = 3-methyl-2-oxobutanoate + H2O [RHEA:24809]
  (2R,3R)-2,3-dihydroxy-3-methylpentanoate = (S)-3-methyl-2-oxopentanoate + H2O [RHEA:27694]

Not placed at a step:
Other members. Genes: CNMCM7691_007665 (A0A8H6Q6G5)
